UMP biosynthesis via salvage pathway in Paragemmobacter straminiformis

Class: Pyrimidine metabolism. Proteins placed by automatic annotation (unreviewed entries).

Sub-pathway: UMP from uracil
Step 1 of 1: uracil phosphoribosyltransferase (EC 2.4.2.9). Genes: upp (H7F16_01260, A0A842I3K7)
  UMP + diphosphate = 5-phospho-alpha-D-ribose 1-diphosphate + uracil [RHEA:13017]
